LPS lipid A biosynthesis in Kingella potus

Class: Bacterial outer membrane biogenesis. Proteins placed by automatic annotation (unreviewed entries).

Member: glucosamine-1-phosphate N-acetyltransferase (EC 2.3.1.157); UDP-N-acetylglucosamine diphosphorylase (EC 2.7.7.23). Genes: glmU (NCTC13336_01027, A0A377R1A5)
  alpha-D-glucosamine 1-phosphate + acetyl-CoA = N-acetyl-alpha-D-glucosamine 1-phosphate + CoA + H(+) [RHEA:13725]
  N-acetyl-alpha-D-glucosamine 1-phosphate + UTP + H(+) = UDP-N-acetyl-alpha-D-glucosamine + diphosphate [RHEA:13509]
Member: UDP-3-O-(3-hydroxymyristoyl)glucosamine N-acyltransferase (EC 2.3.1.191). Genes: lpxD (NCTC13336_01135, A0A377R3M3)
  a UDP-3-O-[(3R)-3-hydroxyacyl]-alpha-D-glucosamine + a (3R)-hydroxyacyl-[ACP] = a UDP-2-N,3-O-bis[(3R)-3-hydroxyacyl]-alpha-D-glucosamine + holo-[ACP] + H(+) [RHEA:53836]
Member: lipid-A-disaccharide synthase (EC 2.4.1.182). Genes: lpxB (NCTC13336_01458, A0A377R264)
  a lipid X + a UDP-2-N,3-O-bis[(3R)-3-hydroxyacyl]-alpha-D-glucosamine = a lipid A disaccharide + UDP + H(+) [RHEA:67828]
